# Photosynthesis > photophosphorylation > ATP synthase complex > peripheral CF1 subcomplex > subunit delta

Organism: Chlamydomonas reinhardtii
Source: MapMan bin assignment (PLAZA 5.0)

Genes assigned to this bin (1):
- CHLRE_11g467569v5 (uncharacterized protein)

Identifier: 1.1.9.2.4
Parent bin: Photosynthesis > photophosphorylation > ATP synthase complex > peripheral CF1 subcomplex
